Mannan Metabolism in Labilibacter marinus Y11
Subsystem of EMBL GEMs Labilibacter marinus Y11, a genome-scale metabolic model of Labilibacter marinus Y11. It holds 6 reactions and 2 genes.
The model file names no subsystems; reactions are grouped by the subsystem or pathway that their identifiers have in BiGG, VMH, KEGG or MetaCyc, so a group may be only a fragment of its pathway.

1. Hydrolysis of galactomannan (extracellular)
   149 H2O + Galactomannan (n=600 repeat units mannose, alpha-1,4 man) => 150 Galactomannan(n=4 repeat units mannose, alpha-1,4 man)  (extracellular space)
   Genes: WP_066629971.1

2. Hydrolysis of galactomannan (extracellular)
   99 H2O + Galactomannan (n=600 repeat units mannose, alpha-1,4 man) => 100 Galactomannan(n=6 repeat units mannose, alpha-1,4 man)  (extracellular space)
   Genes: WP_066629971.1

3. Hydrolysis of galactomannan (extracellular)
   124 H2O + Galactomannan (n=600 repeat units mannose, alpha-1,4 man) => 75 Galactomannan(n=4 repeat units mannose, alpha-1,4 man) + 50 Galactomannan(n=6 repeat units mannose, alpha-1,4 man)  (extracellular space)
   Genes: WP_066629971.1

4. Mannase
   H2O + Mannotetraose => D-Mannose + Mannotriose (beta-1,4)  (cytosol)
   Genes: WP_083631370.1

5. Mannase
   H2O + Mannotriose (beta-1,4) => D-Mannose + Mannobiose (beta-1,4)  (cytosol)
   Genes: WP_083631370.1

6. Mannase
   H2O + Mannobiose (beta-1,4) => 2 D-Mannose  (cytosol)
   Genes: WP_083631370.1

Genes: WP_066629971.1, WP_083631370.1